Organism: Limimonas halophila. Proteins placed by automatic annotation (unreviewed entries).

Sub-pathway: D-glyceraldehyde 3-phosphate and beta-D-fructose 6-phosphate from D-ribose 5-phosphate and D-xylulose 5-phosphate (non-oxidative stage)
Step 2 of 3: transaldolase (EC 2.2.1.2). Genes: tal (SAMN05216241_11423, A0A1G7UHY6)
  D-sedoheptulose 7-phosphate + D-glyceraldehyde 3-phosphate = D-erythrose 4-phosphate + beta-D-fructose 6-phosphate [RHEA:17053]

Pathway: pentose phosphate pathway (carbohydrate degradation) in Limimonas halophila.
